Pathway: Ubiquinone and other terpenoid-quinone biosynthesis - Oceanirhabdus sp. W0125-5
KEGG pathway ocw00130
Organism: Oceanirhabdus sp. W0125-5 (Prokaryotes > Bacteria > Clostridia > Oceanirhabdus)
Projected from a reference pathway through KEGG orthologs, so not all of it need apply to this organism.
Class: Metabolism > Metabolism of cofactors and vitamins

Ubiquinone (UQ), also called coenzyme Q, and plastoquinone (PQ) are electron carriers in oxidative phosphorylation and photosynthesis, respectively. The quinoid nucleus of ubiquinone is derived from the shikimate pathway; 4-hydroxybenzoate is directly formed from chorismate in bacteria, while it can be formed from either chorismate or tyrosine in yeast. The following biosynthesis of terpenoid moiety involves reactions of prenylation, decarboxylation, and three hydroxylations alternating with three methylations. The order of these reactions are somewhat different between bacteria and yeast. Phylloquinone (vitamin K1), menaquinone (vitamin K2), and tocopherol (vitamin E) are fat-soluble vitamins. Phylloquinone is a compound present in all photosynthetic plants serving as a cofactor for photosystem I-mediated electron transport. Menaquinone is an obligatory component of the electron-transfer pathway in bacteria.

Menaquinone biosynthesis, chorismate (+ polyprenyl-PP) => menaquinol (module M00116, complete in this genome):
1) Chorismate <=> Isochorismate (R01717, EC 5.4.4.2). Catalysed by menaquinone-specific isochorismate synthase: OW730_26705.
2) Isochorismate => 2-Succinyl-5-enolpyruvyl-6-hydroxy-3-cyclohexene-1-carboxylate. Isochorismate + 2-Oxoglutarate <=> 2-Succinyl-5-enolpyruvyl-6-hydroxy-3-cyclohexene-1-carboxylate + CO2 (R08165, EC 2.2.1.9). Catalysed by 2-succinyl-5-enolpyruvyl-6-hydroxy-3-cyclohexene-1-carboxylate synthase: menD (OW730_26700).
3) 2-Succinyl-5-enolpyruvyl-6-hydroxy-3-cyclohexene-1-carboxylate => (1R,6R)-6-Hydroxy-2-succinylcyclohexa-2,4-diene-1-carboxylate. 2-Succinyl-5-enolpyruvyl-6-hydroxy-3-cyclohexene-1-carboxylate <=> (1R,6R)-6-Hydroxy-2-succinylcyclohexa-2,4-diene-1-carboxylate + Pyruvate (R08166, EC 4.2.99.20). Catalysed by 2-succinyl-6-hydroxy-2,4-cyclohexadiene-1-carboxylate synthase: menH (OW730_26695).
4) (1R,6R)-6-Hydroxy-2-succinylcyclohexa-2,4-diene-1-carboxylate => 2-Succinylbenzoate. 2-Succinylbenzoate + H2O <=> (1R,6R)-6-Hydroxy-2-succinylcyclohexa-2,4-diene-1-carboxylate (R04031, EC 4.2.1.113). Catalysed by o-succinylbenzoate synthase: menC (OW730_26680).
5) 2-Succinylbenzoate => 2-Succinylbenzoyl-CoA. ATP + 2-Succinylbenzoate + CoA <=> AMP + Diphosphate + 2-Succinylbenzoyl-CoA (R04030, EC 6.2.1.26). Catalysed by o-succinylbenzoate---CoA ligase: menE (OW730_26685).
6) 2-Succinylbenzoyl-CoA <=> 1,4-Dihydroxy-2-naphthoyl-CoA. 2-Succinylbenzoyl-CoA <=> 1,4-Dihydroxy-2-naphthoyl-CoA + H2O (R07263, EC 4.1.3.36). Catalysed by naphthoate synthase: menB (OW730_26690).
7) 1,4-Dihydroxy-2-naphthoyl-CoA => 1,4-Dihydroxy-2-naphthoate. 1,4-Dihydroxy-2-naphthoyl-CoA + H2O <=> 1,4-Dihydroxy-2-naphthoate + CoA (R07262, EC 3.1.2.28). Catalysed by 1,4-dihydroxy-2-naphthoyl-CoA hydrolase: OW730_26675.
8) 1,4-Dihydroxy-2-naphthoate + all-trans-Polyprenyl diphosphate => Demethylmenaquinol. Reaction R10757. No gene is listed for this step.
9) Demethylmenaquinol => Menaquinol. Demethylmenaquinol + S-Adenosyl-L-methionine <=> Menaquinol + S-Adenosyl-L-homocysteine (R09736, EC 2.1.1.163). Catalysed by demethylmenaquinone methyltransferase / 2-methoxy-6-polyprenyl-1,4-benzoquinol methylase: OW730_26665.

Further reactions:
  4-Hydroxybenzoate + all-trans-Polyprenyl diphosphate => 4-Hydroxy-3-polyprenylbenzoate. all-trans-Polyprenyl diphosphate + 4-Hydroxybenzoate <=> 4-Hydroxy-3-polyprenylbenzoate + Diphosphate (R05000, EC 2.5.1.39). Catalysed by 4-hydroxybenzoate polyprenyltransferase: ubiA (OW730_25975).
  2-Methoxy-6-all-trans-polyprenyl-1,4-benzoquinol => 5-Methoxy-2-methyl-3-(all-trans-polyprenyl)benzene-1,4-diol. S-Adenosyl-L-methionine + 2-Methoxy-6-all-trans-polyprenyl-1,4-benzoquinol <=> S-Adenosyl-L-homocysteine + 5-Methoxy-2-methyl-3-(all-trans-polyprenyl)benzene-1,4-diol (R09737, EC 2.1.1.201). Catalysed by demethylmenaquinone methyltransferase / 2-methoxy-6-polyprenyl-1,4-benzoquinol methylase: OW730_26665.
  4-Hydroxy-3-polyprenylbenzoate => 2-Polyprenylphenol. 2-Polyprenylphenol + CO2 <=> 4-Hydroxy-3-polyprenylbenzoate (R04985, EC 4.1.1.98). Catalysed by 4-hydroxy-3-polyprenylbenzoate decarboxylase: OW730_25980; flavin prenyltransferase: OW730_25970.
  2-Polyprenyl-6-methoxy-1,4-benzoquinone + S-Adenosyl-L-methionine <=> 2-Polyprenyl-3-methyl-6-methoxy-1,4-benzoquinone + S-Adenosyl-L-homocysteine (R08774). Catalysed by demethylmenaquinone methyltransferase / 2-methoxy-6-polyprenyl-1,4-benzoquinol methylase: OW730_26665.

Compounds on the reference map, across all species:
L-Tyrosine; 4-Hydroxybenzoate; p-Coumaroyl-CoA; Chorismate; Geranyl diphosphate; Geranylgeranyl diphosphate; Ubiquinol; trans-Cinnamate; Homogentisate; 4-Coumarate; Menaquinone; Isochorismate; 3-(4-Hydroxyphenyl)pyruvate; Phylloquinone; alpha-Tocopherol; gamma-Tocopherol; 2-Succinylbenzoate; 4-Hydroxybenzoyl-CoA; 2-Succinylbenzoyl-CoA; Phylloquinol; 1,4-Dihydroxy-2-naphthoate; (R)-3-(4-Hydroxyphenyl)lactate; 4-(beta-D-Glucosyloxy)benzoate; all-trans-Nonaprenyl diphosphate; Phytyl diphosphate; 2-Polyprenylphenol; (1R,6R)-6-Hydroxy-2-succinylcyclohexa-2,4-diene-1-carboxylate; Menaquinol; all-trans-Polyprenyl diphosphate; 4-Hydroxy-3-polyprenylbenzoate; Vitamin K1 epoxide; Spirodilactone; Geranylhydroquinone; 2-Phytyl-1,4-naphthoquinone; delta-Tocopherol; beta-Tocopherol; alpha-Tocotrienol; beta-Tocotrienol; gamma-Tocotrienol; delta-Tocotrienol; 1,4-Dihydroxy-2-naphthoyl-CoA; 2-Methyl-6-phytylquinol; 2,3-Dimethyl-5-phytylquinol; 2-Succinyl-5-enolpyruvyl-6-hydroxy-3-cyclohexene-1-carboxylate; Plastoquinol-9; Futalosine; Dehypoxanthine futalosine; Cyclic dehypoxanthine futalosine; 1,4-Dihydroxy-6-naphthoate; Shikonin; 2-Polyprenyl-6-hydroxyphenol; 2-Polyprenyl-6-methoxyphenol; 3,4-Dihydroxy-5-polyprenylbenzoate; 3-Methoxy-4-hydroxy-5-polyprenylbenzoate; 2-Methyl-6-solanyl-1,4-benzoquinol; Geranyl-hydroxybenzoate; 3''-Hydroxy-geranylhydroquinone; Deoxyshikonin; Dihydroechinofuran; Dihydroshikonofuran; Demethylmenaquinol; 2-Methoxy-6-all-trans-polyprenyl-1,4-benzoquinol; 5-Methoxy-2-methyl-3-(all-trans-polyprenyl)benzene-1,4-diol; 2,3-Epoxymenaquinone; 6-Geranylgeranyl-2-methylbenzene-1,4-diol; 6-Geranylgeranyl-2,3-dimethylbenzene-1,4-diol; 3-[(1-Carboxyvinyl)oxy]benzoate; 6-Amino-6-deoxyfutalosine; Demethylphylloquinol; 3-Demethylubiquinol; 2-Carboxy-1,4-naphthoquinone

Modules complete in this genome:
  Menaquinone biosynthesis, chorismate (+ polyprenyl-PP) => menaquinol (M00116)

Related pathways:
  Oxidative phosphorylation; Phenylalanine, tyrosine and tryptophan biosynthesis; Terpenoid backbone biosynthesis
